Glycolysis in Haematospirillum jordaniae

Class: Carbohydrate degradation. Proteins placed by automatic annotation (unreviewed entries).

Sub-pathway: D-glyceraldehyde 3-phosphate and glycerone phosphate from D-glucose
Step 2 of 4: glucose-6-phosphate isomerase (EC 5.3.1.9). Genes: pgi (AY555_05360, A0A143DDT1)
  alpha-D-glucose 6-phosphate = beta-D-fructose 6-phosphate [RHEA:11816]
Step 3 of 4: 6-phosphofructokinase (EC 2.7.1.11). Genes: pfkA (AY555_07685, A0A143DEI8)
  beta-D-fructose 6-phosphate + ATP = beta-D-fructose 1,6-bisphosphate + ADP + H(+) [RHEA:16109]
Step 4 of 4: fructose-bisphosphate aldolase (EC 4.1.2.13). Genes: AY555_09295 (A0A143DFN1)
  beta-D-fructose 1,6-bisphosphate = D-glyceraldehyde 3-phosphate + dihydroxyacetone phosphate [RHEA:14729]

Sub-pathway: D-glyceraldehyde 3-phosphate from glycerone phosphate
Step 1 of 1: triose-phosphate isomerase (EC 5.3.1.1). Genes: tpiA (AY555_08880, A0A143DFA8)
  D-glyceraldehyde 3-phosphate = dihydroxyacetone phosphate [RHEA:18585]

Sub-pathway: pyruvate from D-glyceraldehyde 3-phosphate
Step 2 of 5: phosphoglycerate kinase (EC 2.7.2.3). Genes: pgk (AY555_02070, A0A143DD13)
  (2R)-3-phosphoglycerate + ATP = (2R)-3-phospho-glyceroyl phosphate + ADP [RHEA:14801]
Step 3 of 5: phosphoglycerate mutase (2,3-diphosphoglycerate-dependent) (EC 5.4.2.11); phosphoglycerate mutase (2,3-diphosphoglycerate-independent) (EC 5.4.2.12). Genes: gpmI (AY555_03455, A0A143DE51)
  (2R)-2-phosphoglycerate = (2R)-3-phosphoglycerate [RHEA:15901]
Step 4 of 5: phosphopyruvate hydratase (EC 4.2.1.11). Genes: eno (AY555_08860, A0A143DEU9)
  (2R)-2-phosphoglycerate = phosphoenolpyruvate + H2O [RHEA:10164]
Step 5 of 5: pyruvate kinase (EC 2.7.1.40). Genes: AY555_09050 (A0A143DG20)
  pyruvate + ATP = phosphoenolpyruvate + ADP + H(+) [RHEA:18157]
